Pathway: Homologous recombination - Botrimarina mediterranea
KEGG pathway bmei03440
Organism: Botrimarina mediterranea (Prokaryotes > Bacteria > Planctomycetota > Botrimarina)
Projected from a reference pathway through KEGG orthologs, so not all of it need apply to this organism.
Class: Genetic Information Processing > Replication and repair

## Genes
- recJ (Spa11_09890): Single-stranded-DNA-specific exonuclease RecJ [K07462; EC 3.1.-.-]
- ssb_1 (Spa11_07140): Single-stranded DNA-binding protein [K03111]
- ssb_2 (Spa11_13890): Single-stranded DNA-binding protein [K03111]
- Spa11_14240: single-stranded DNA-binding protein [K03111]
- ssb_3 (Spa11_18830): Single-stranded DNA-binding protein [K03111]
- ssb_4 (Spa11_27290): Single-stranded DNA-binding protein [K03111]
- recA (Spa11_16470): Protein RecA [K03553]
- polA (Spa11_18000): DNA polymerase I [K02335; EC 2.7.7.7]
- ruvA (Spa11_32760): Holliday junction ATP-dependent DNA helicase RuvA [K03550]
- ruvB (Spa11_32820): Holliday junction ATP-dependent DNA helicase RuvB [K03551; EC 5.6.2.4]
- ruvC (Spa11_32740): Crossover junction endodeoxyribonuclease RuvC [K01159; EC 3.1.21.10]
- recG (Spa11_46060): ATP-dependent DNA helicase RecG [K03655; EC 5.6.2.4]
- dnaE (Spa11_02150): DNA polymerase III subunit alpha [K02337; EC 2.7.7.7]
- dnaN_1 (Spa11_00020): DNA polymerase III subunit beta [K02338; EC 2.7.7.7]
- dnaN_2 (Spa11_39500): DNA polymerase III subunit beta [K02338; EC 2.7.7.7]
- dnaX_1 (Spa11_03080): DNA polymerase III subunit tau [K02343; EC 2.7.7.7]
- Spa11_31710: DNA polymerase III subunit delta [K02340; EC 2.7.7.7]
- dnaX_2 (Spa11_13330): DNA polymerase III subunit tau [K02341; EC 2.7.7.7]
- Spa11_13910: hypothetical protein [K02342; EC 2.7.7.7]
- Spa11_27310: hypothetical protein [K02342; EC 2.7.7.7]
- priA (Spa11_42790): Primosomal protein N' [K04066; EC 5.6.2.4]
